Pentose phosphate pathway in [Eubacterium] eligens (metagenomic species pangenome msp_0029)
Subsystem of Gut microbiome atlas model msp_0029, a genome-scale metabolic model of [Eubacterium] eligens (metagenomic species pangenome msp_0029). It holds 13 reactions.
The model file names no subsystems; reactions are grouped by the subsystem or pathway that their identifiers have in BiGG, VMH, KEGG or MetaCyc, so a group may be only a fragment of its pathway.

- ATP + D-Ribose => ADP + ribose-5-phosphate in the cytosol. ATP:D-ribose 5-phosphotransferase (EC 2.7.1.15), no gene assigned.
- ATP + ribose-5-phosphate => AMP + PRPP in the cytosol. ATP:D-ribose-5-phosphate pyrophosphotransferase (EC 2.7.6.1), no gene assigned.
- ribose-5-phosphate <=> D-Ribulose5-phosphate in the cytosol. D-Ribose-5-phosphate ketol-isomerase (EC 5.3.1.6), no gene assigned.
- D-Ribulose5-phosphate <=> D-Xylulose5-phosphate in the cytosol. D-Ribulose-5-phosphate 3-epimerase (EC 5.1.3.1), no gene assigned.
- Ribose 1-phosphate <=> ribose-5-phosphate in the cytosol. D-Ribose 1,5-phosphomutase (EC 5.4.2.2, 5.4.2.7), no gene assigned.
- ATP + 2-keto-3-deoxygluconate => ADP + 2-Keto-3-deoxy-6-phosphogluconate in the cytosol. ATP:2-dehydro-3-deoxy-D-gluconate 6-phosphotransferase (EC 2.7.1.45), no gene assigned.
- 2-Keto-3-deoxy-6-phosphogluconate <=> Pyruvate + Glyceraldehyde3-phosphate in the cytosol. 2-dehydro-3-deoxy-D-gluconate-6-phosphate (EC 4.1.2.14), no gene assigned.
- deoxyribose-5-phosphate <=> Acetaldehyde + Glyceraldehyde3-phosphate in the cytosol. 2-Deoxy-D-ribose-5-phosphate acetaldehyde-lyase (EC 4.1.2.4), no gene assigned.
- Glyceraldehyde3-phosphate + Sedoheptulose7-phosphate => ribose-5-phosphate + D-Xylulose5-phosphate in the cytosol. Sedoheptulose-7-phosphate:D-glyceraldehyde-3-phosphate (EC 2.2.1.1), no gene assigned.
- Glyceraldehyde3-phosphate + Sedoheptulose7-phosphate <=> D-fructose-6-phosphate + D-Erythrose4-phosphate in the cytosol. Sedoheptulose-7-phosphate:D-glyceraldehyde-3-phosphate (EC 2.2.1.2), no gene assigned.
- H2O + 6-phospho-D-glucono-1-5-lactone => H+ + 6-Phospho-D-gluconate in the cytosol. 6-Phospho-D-glucono-1,5-lactone lactonohydrolase (EC 3.1.1.31), no gene assigned.
- deoxyribose-1-phosphate <=> deoxyribose-5-phosphate in the cytosol. 2-Deoxy-D-ribose 1-phosphate 1,5-phosphomutase (EC 5.4.2.7), no gene assigned.
- ATP + Glycerate => ADP + 2-Phospho-D-glycerate in the cytosol. glycerate kinase (EC 2.7.1.31), no gene assigned.